Organism: Halobacillus alkaliphilus. Proteins placed by automatic annotation (unreviewed entries).

Sub-pathway: (4-hydroxyphenyl)pyruvate from prephenate (NAD(+) route)
Step 1 of 1: prephenate dehydrogenase (EC 1.3.1.12). Genes: SAMN05216353_103127 (A0A1I2K632)
  prephenate + NAD(+) = 3-(4-hydroxyphenyl)pyruvate + CO2 + NADH [RHEA:13869]

Pathway: L-tyrosine biosynthesis (amino-acid biosynthesis) in Halobacillus alkaliphilus.
